Peroxisomal fatty acid beta-oxidation in Penicillium griseofulvum

Class: Lipid metabolism. Proteins placed by automatic annotation (unreviewed entries).

Member: acyl-CoA oxidase (EC 1.3.3.6). Genes: PGRI_053670 (A0A135LC14), PGRI_087590 (A0A135LU48)
  a 2,3-saturated acyl-CoA + O2 = a (2E)-enoyl-CoA + H2O2 [RHEA:38959]
